DTTP biosynthesis in Gilliamella apis

Class: Pyrimidine metabolism. Proteins placed by automatic annotation (unreviewed entries).

Member: thymidylate synthase (EC 2.1.1.45). Genes: thyA (DKK78_11020, A0A2V4E6V8)
  dUMP + (6R)-5,10-methylene-5,6,7,8-tetrahydrofolate = 7,8-dihydrofolate + dTMP [RHEA:12104]
